One subsystem of 2497436.3 (emmamglass/ProbioticsAndWomensHealth), a genome-scale metabolic model of Enterobacter quasiroggenkampii: 9 reactions and 16 genes.
The model file names no subsystems; reactions are grouped by the subsystem or pathway that their identifiers have in BiGG, VMH, KEGG or MetaCyc, so a group may be only a fragment of its pathway.
Identifiers like lni:CWR52_19480 are KEGG genes, often of other species, which seem to stand in for this genome's matching genes.

1. rxn07486, EC 2.7.1.69
   L-Ascorbate + Protein N-pros-phosphohistidine <=> L-Ascorbate 6-phosphate + Protein histidine  (cytosol)
   Genes: lni:CWR52_19480 or sda:GGS_0236 or ecle:ECNIH2_03135 or vpn:A21D_03954 or lni:CWR52_19485 or lni:CWR52_10330 or lni:CWR52_19475 or lni:CWR52_10320

2. L-ascorbate 6-phosphate lactonase, EC 3.1.1.-
   H2O + L-Ascorbate 6-phosphate <=> 3-keto-L-gulonate-6-phosphate  (cytosol)
   Genes: enc:ECL_00586 or saci:Sinac_5692

3. D-galactarate hydro-lyase, EC 4.2.1.42
   D-Mucic acid => H2O + 5-Dehydro-4-deoxy-D-glucarate  (cytosol)
   Genes: lni:CWR52_15460

4. D-Glucarate hydro-lyase, EC 4.2.1.40
   D-Glucarate <=> 5-Dehydro-4-deoxy-D-glucarate + H2O  (cytosol)
   Genes: lni:CWR52_17125 or azl:AZL_a04700

5. 5-Dehydro-4-deoxy-D-glucarate tartronate-semialdehyde-lyase, EC 4.1.2.20
   5-Dehydro-4-deoxy-D-glucarate <=> Pyruvate + Tartronate semialdehyde  (cytosol)
   Genes: lni:CWR52_15465

6. rxn02346, EC 4.1.2.20
   Pyruvate + Tartronate semialdehyde <=> 2-Dehydro-3-deoxy-D-glucarate  (cytosol)
   Genes: lni:CWR52_15465

7. D-glucarate hydro-lyase, EC 4.2.1.40
   D-Glucarate <=> 2-Dehydro-3-deoxy-D-glucarate + H2O  (cytosol)
   Genes: lni:CWR52_17125 or azl:AZL_a04700

8. L-Arabinono-1,4-lactone lactonohydrolase, EC 3.1.1.15
   L-Arabinono-1,4-lactone + H2O <=> L-Arabinonate + H+  (cytosol)
   Genes: lch:Lcho_3534

9. D-Glucuronolactone:NAD+ oxidoreductase, EC 1.2.1.3
   Glucurone + 2 H2O + NAD <=> NADH + 3 H+ + D-Glucarate  (cytosol)
   Genes: ecls:LI67_003815

Genes: lni:CWR52_19480, sda:GGS_0236, ecle:ECNIH2_03135, vpn:A21D_03954, lni:CWR52_19485, lni:CWR52_10330, lni:CWR52_19475, lni:CWR52_10320, lni:CWR52_17125, azl:AZL_a04700, lni:CWR52_15460, enc:ECL_00586, saci:Sinac_5692, lch:Lcho_3534, lni:CWR52_15465, ecls:LI67_003815

Subsystem: Ascorbate and aldarate metabolism